Organism: Rattus norvegicus (translated from human by orthology)
Evidence: text mining, prediction, high-throughput screens or automatic expansion of pathway diagrams; not curated as such by hand

Text-mined or predicted regulation:
1. Transcription factors without a cited paper, each regulates transcription of [this gene product]: A0A8I5ZMQ8, Fos [ENCODE-proximal, PAZAR, DoRothEA confidence D]; Cebpz, Irf3 [ReMap, DoRothEA confidence D]; E2f4, Esr1, Ets1, Foxp1, Hnf4a, Mitf, Tfap2c [PAZAR, DoRothEA confidence D]; Egr1, Nfya, Nfyb, Rad21, Sp1 [ENCODE-proximal]

Target: A0A8I6ATQ7
Identifier: A0A8I6ATQ7